Organism: Solibaculum mannosilyticum. Proteins placed by automatic annotation (unreviewed entries).

Member: D-alanine--D-alanine ligase (EC 6.3.2.4). Genes: ddl (C12CBH8_13940, A0A7I8D405)
  2 D-alanine + ATP = D-alanyl-D-alanine + ADP + phosphate + H(+) [RHEA:11224]
Member: UDP-N-acetylmuramate dehydrogenase (EC 1.3.1.98). Genes: murB (C12CBH8_16880, A0A7I8D6E6)
  UDP-N-acetyl-alpha-D-muramate + NADP(+) = UDP-N-acetyl-3-O-(1-carboxyvinyl)-alpha-D-glucosamine + NADPH + H(+) [RHEA:12248]
Member: glutamate racemase (EC 5.1.1.3). Genes: murI (C12CBH8_13950, A0A7I8D1X4)
  L-glutamate = D-glutamate [RHEA:12813]
Member: UDP-N-acetylmuramoyl-L-alanine--D-glutamate ligase (EC 6.3.2.9). Genes: murD (C12CBH8_22800, A0A7I8D487)
  UDP-N-acetyl-alpha-D-muramoyl-L-alanine + D-glutamate + ATP = UDP-N-acetyl-alpha-D-muramoyl-L-alanyl-D-glutamate + ADP + phosphate + H(+) [RHEA:16429]
Member: UDP-N-acetylglucosamine 1-carboxyvinyltransferase (EC 2.5.1.7). Genes: murA (C12CBH8_15360, A0A7I8D247), murAB (C12CBH8_06330, A0A7I8D5Q0)
  phosphoenolpyruvate + UDP-N-acetyl-alpha-D-glucosamine = UDP-N-acetyl-3-O-(1-carboxyvinyl)-alpha-D-glucosamine + phosphate [RHEA:18681]
Member: UDP-N-acetylmuramate--L-alanine ligase (EC 6.3.2.8). Genes: murC (C12CBH8_11680, A0A7I8D4W5)
  UDP-N-acetyl-alpha-D-muramate + L-alanine + ATP = UDP-N-acetyl-alpha-D-muramoyl-L-alanine + ADP + phosphate + H(+) [RHEA:23372]
Member: UDP-N-acetylmuramoyl-L-alanyl-D-glutamate--2,6-diaminopimelate ligase (EC 6.3.2.13). Genes: murE1 (C12CBH8_15410, A0A7I8D539)
  UDP-N-acetyl-alpha-D-muramoyl-L-alanyl-D-glutamate + meso-2,6-diaminopimelate + ATP = UDP-N-acetyl-alpha-D-muramoyl-L-alanyl-gamma-D-glutamyl-meso-2,6-diaminopimelate + ADP + phosphate + H(+) [RHEA:23676]
Member: peptidoglycan glycosyltransferase (EC 2.4.99.28). Genes: C12CBH8_04870 (A0A7I8CZD2)
  [GlcNAc-(1->4)-Mur2Ac(oyl-L-Ala-gamma-D-Glu-L-Lys-D-Ala-D-Ala)](n)-di-trans,octa-cis-undecaprenyl diphosphate + beta-D-GlcNAc-(1->4)-Mur2Ac(oyl-L-Ala-gamma-D-Glu-L-Lys-D-Ala-D-Ala)-di-trans,octa-cis-undecaprenyl diphosphate = [GlcNAc-(1->4)-Mur2Ac(oyl-L-Ala-gamma-D-Glu-L-Lys-D-Ala-D-Ala)](n+1)-di-trans,octa-cis-undecaprenyl diphosphate + di-trans,octa-cis-undecaprenyl diphosphate + H(+) [RHEA:23708]
Member: UDP-N-acetylmuramoyl-tripeptide--D-alanyl-D-alanine ligase (EC 6.3.2.10). Genes: murF (C12CBH8_15400, A0A7I8D251)
  D-alanyl-D-alanine + UDP-N-acetyl-alpha-D-muramoyl-L-alanyl-gamma-D-glutamyl-meso-2,6-diaminopimelate + ATP = UDP-N-acetyl-alpha-D-muramoyl-L-alanyl-gamma-D-glutamyl-meso-2,6-diaminopimeloyl-D-alanyl-D-alanine + ADP + phosphate + H(+) [RHEA:28374]
Member: phospho-N-acetylmuramoyl-pentapeptide-transferase (EC 2.7.8.13). Genes: mraY (C12CBH8_15390, A0A7I8D239)
  UDP-N-acetyl-alpha-D-muramoyl-L-alanyl-gamma-D-glutamyl-meso-2,6-diaminopimeloyl-D-alanyl-D-alanine + di-trans,octa-cis-undecaprenyl phosphate = di-trans,octa-cis-undecaprenyl diphospho-N-acetyl-alpha-D-muramoyl-L-alanyl-D-glutamyl-meso-2,6-diaminopimeloyl-D-alanyl-D-alanine + UMP [RHEA:28386]
Member: undecaprenyldiphospho-muramoylpentapeptide beta-N-acetylglucosaminyltransferase (EC 2.4.1.227). Genes: murG (C12CBH8_15370, A0A7I8D254)
  di-trans,octa-cis-undecaprenyl diphospho-N-acetyl-alpha-D-muramoyl-L-alanyl-D-glutamyl-meso-2,6-diaminopimeloyl-D-alanyl-D-alanine + UDP-N-acetyl-alpha-D-glucosamine = di-trans,octa-cis-undecaprenyl diphospho-[N-acetyl-alpha-D-glucosaminyl-(1->4)]-N-acetyl-alpha-D-muramoyl-L-alanyl-D-glutamyl-meso-2,6-diaminopimeloyl-D-alanyl-D-alanine + UDP + H(+) [RHEA:31227]
Other members. Genes: C12CBH8_07160 (A0A7I8CZZ9), dacF_1 (C12CBH8_09370, A0A7I8D0J4), dacF_2 (C12CBH8_17780, A0A7I8D6M2), murE2 (C12CBH8_21080, A0A7I8D7K1)

Pathway: peptidoglycan biosynthesis (cell wall biogenesis) in Solibaculum mannosilyticum.
